Organism: Hydrogenoanaerobacterium saccharovorans. Proteins placed by automatic annotation (unreviewed entries).

Sub-pathway: phenylpyruvate from prephenate
Step 1 of 1: prephenate dehydratase (EC 4.2.1.51); chorismate mutase (EC 5.4.99.5). Genes: SAMN05216180_0742 (A0A1H7ZL81)
  prephenate + H(+) = 3-phenylpyruvate + CO2 + H2O [RHEA:21648]
  chorismate = prephenate [RHEA:13897]

Pathway: L-phenylalanine biosynthesis (amino-acid biosynthesis) in Hydrogenoanaerobacterium saccharovorans.
